L-isoleucine biosynthesis in Pseudomonas agarici

Class: Amino-acid biosynthesis. Proteins placed by automatic annotation (unreviewed entries).

Sub-pathway: 2-oxobutanoate from L-threonine
Step 1 of 1: threonine ammonia-lyase (EC 4.3.1.19). Genes: ilvA (AWM79_01900, A0A0X1SW17)
  L-threonine = 2-oxobutanoate + NH4(+) [RHEA:22108]

Sub-pathway: L-isoleucine from 2-oxobutanoate
Step 1 of 4: acetolactate synthase (EC 2.2.1.6). Genes: ilvH (AWM79_18205, A0A0X1T505), AWM79_18210 (A0A0X1T8T5)
  2 pyruvate + H(+) = (2S)-2-acetolactate + CO2 [RHEA:25249]
Step 2 of 4: ketol-acid reductoisomerase (NADP(+)) (EC 1.1.1.86); ketol-acid reductoisomerase [NAD(P)(+)] (EC 1.1.1.383). Genes: ilvC (AWM79_18200, A0A0X1T4T0)
  (2R)-2,3-dihydroxy-3-methylbutanoate + NADP(+) = (2S)-2-acetolactate + NADPH + H(+) [RHEA:22068]
  (2R,3R)-2,3-dihydroxy-3-methylpentanoate + NADP(+) = (S)-2-ethyl-2-hydroxy-3-oxobutanoate + NADPH + H(+) [RHEA:13493]
Step 3 of 4: dihydroxy-acid dehydratase (EC 4.2.1.9). Genes: ilvD (AWM79_01805, A0A0X1SW00)
  (2R)-2,3-dihydroxy-3-methylbutanoate = 3-methyl-2-oxobutanoate + H2O [RHEA:24809]
  (2R,3R)-2,3-dihydroxy-3-methylpentanoate = (S)-3-methyl-2-oxopentanoate + H2O [RHEA:27694]
Step 4 of 4: branched-chain-amino-acid transaminase (EC 2.6.1.42). Genes: AWM79_07805 (A0A0X1SZG9)
  L-leucine + 2-oxoglutarate = 4-methyl-2-oxopentanoate + L-glutamate [RHEA:18321]
  L-isoleucine + 2-oxoglutarate = (S)-3-methyl-2-oxopentanoate + L-glutamate [RHEA:24801]
  L-valine + 2-oxoglutarate = 3-methyl-2-oxobutanoate + L-glutamate [RHEA:24813]
